NAD(+) biosynthesis in [Clostridium] innocuum 2959

Class: Cofactor biosynthesis. Proteins placed by automatic annotation (unreviewed entries).

Sub-pathway: iminoaspartate from L-aspartate (oxidase route)
Step 1 of 1: L-aspartate oxidase (EC 1.4.3.16). Genes: HMPREF1094_01143 (N9WZ39)
  L-aspartate + O2 = iminosuccinate + H2O2 [RHEA:25876]

Sub-pathway: nicotinate D-ribonucleotide from nicotinate
Step 1 of 1: nicotinate phosphoribosyltransferase (EC 6.3.4.21). Genes: HMPREF1094_02956 (N9V3R9)
  5-phospho-alpha-D-ribose 1-diphosphate + nicotinate + ATP + H2O = nicotinate beta-D-ribonucleotide + ADP + phosphate + diphosphate [RHEA:36163]

Sub-pathway: nicotinate D-ribonucleotide from quinolinate
Step 1 of 1: nicotinate-nucleotide diphosphorylase (carboxylating) (EC 2.4.2.19). Genes: HMPREF1094_01144 (N9WMG3)
  nicotinate beta-D-ribonucleotide + CO2 + diphosphate = quinolinate + 5-phospho-alpha-D-ribose 1-diphosphate + 2 H(+) [RHEA:12733]

Sub-pathway: deamido-NAD(+) from nicotinate D-ribonucleotide
Step 1 of 1: nicotinate-nucleotide adenylyltransferase (EC 2.7.7.18); bis(5'-nucleosyl)-tetraphosphatase (symmetrical) (EC 3.6.1.41). Genes: nadD (HMPREF1094_03215, N9WDE2)
  nicotinate beta-D-ribonucleotide + ATP + H(+) = deamido-NAD(+) + diphosphate [RHEA:22860]
  P(1),P(4)-bis(5'-adenosyl) tetraphosphate + H2O = 2 ADP + 2 H(+) [RHEA:24252]

Sub-pathway: NAD(+) from deamido-NAD(+) (L-Gln route)
Step 1 of 1: NAD(+) synthase (glutamine-hydrolyzing) (EC 6.3.5.1). Genes: HMPREF1094_02688 (N9WFH9), nadE (HMPREF1094_02733, N9WN52)
  deamido-NAD(+) + L-glutamine + ATP + H2O = L-glutamate + AMP + diphosphate + NAD(+) + H(+) [RHEA:24384]

Not placed at a step:
Other members. Genes: HMPREF1094_01142 (N9VDN0)
